Organism: Flavobacterium piscinae. Proteins placed by automatic annotation (unreviewed entries).

Sub-pathway: L-threonine from L-aspartate
Step 1 of 5: aspartate kinase (EC 2.7.2.4). Genes: EQG68_04380 (A0A4Q1KTT9)
  L-aspartate + ATP = 4-phospho-L-aspartate + ADP [RHEA:23776]
Step 1 of 5: aspartate kinase (EC 2.7.2.4); homoserine dehydrogenase (EC 1.1.1.3). Genes: EQG68_10105 (A0A4Q1KP65)
  L-aspartate + ATP = 4-phospho-L-aspartate + ADP [RHEA:23776]
  L-homoserine + NAD(+) = L-aspartate 4-semialdehyde + NADH + H(+) [RHEA:15757]
  L-homoserine + NADP(+) = L-aspartate 4-semialdehyde + NADPH + H(+) [RHEA:15761]
Step 2 of 5: aspartate-semialdehyde dehydrogenase (EC 1.2.1.11). Genes: asd (EQG68_00060, A0A4Q1L0X4)
  L-aspartate 4-semialdehyde + phosphate + NADP(+) = 4-phospho-L-aspartate + NADPH + H(+) [RHEA:24284]
Step 4 of 5: homoserine kinase (EC 2.7.1.39). Genes: thrB (EQG68_10110, A0A4Q1KMK9)
  L-homoserine + ATP = O-phospho-L-homoserine + ADP + H(+) [RHEA:13985]
Step 5 of 5: threonine synthase (EC 4.2.3.1). Genes: EQG68_11330 (A0A4Q1KL58)
  O-phospho-L-homoserine + H2O = L-threonine + phosphate [RHEA:10840]

Pathway: L-threonine biosynthesis (amino-acid biosynthesis) in Flavobacterium piscinae.
